EMBL GEMs Desulfatirhabdium butyrativorans DSM 18734: Threonine and Lysine Metabolism
Organism: Desulfatirhabdium butyrativorans DSM 18734
12 reactions and 13 genes.
The model file names no subsystems; reactions are grouped by the subsystem or pathway that their identifiers have in BiGG, VMH, KEGG or MetaCyc, so a group may be only a fragment of its pathway.

reaction | equation | compartment | EC | gene rule | PMID
Aspartate kinase | L-Aspartate + ATP <=> 4-Phospho-L-aspartate + ADP | cytosol | 2.7.2.4 | WP_028325906.1 | -
Aspartate-semialdehyde dehydrogenase | L-Aspartate 4-semialdehyde + NADP+ + Phosphate <=> 4-Phospho-L-aspartate + H+ + NADPH | cytosol | 1.2.1.11 | WP_028323565.1 | -
L-allo-threonine dehydrogenase | L-Allo-threonine + NADP+ <=> L-2-Amino-3-oxobutanoate + H+ + NADPH | cytosol | 1.1.1.381 | WP_028324279.1 | -
Homoserine dehydrogenase (NADPH) | L-Homoserine + NADP+ <=> L-Aspartate 4-semialdehyde + H+ + NADPH | cytosol | 1.1.1.3 | WP_028323643.1 | -
Dihydrodipicolinate synthase | L-Aspartate 4-semialdehyde + Pyruvate => 2,3-Dihydrodipicolinate + H+ + 2 H2O | cytosol | - | WP_028323712.1 or WP_035257104.1 | -
Dihydrodipicolinate reductase (NADPH) | 2,3-Dihydrodipicolinate + H+ + NADPH => NADP+ + 2,3,4,5-Tetrahydrodipicolinate | cytosol | 1.3.1.26 | WP_028324289.1 | -
Tetrahydrodipicolinate succinylase | H2O + Succinyl-CoA + 2,3,4,5-Tetrahydrodipicolinate => CoA + N-Succinyl-2-L-amino-6-oxoheptanedioate | cytosol | 2.3.1.117 | WP_051327811.1 | -
Succinyldiaminopimelate transaminase | 2-Oxoglutarate + N-Succinyl-LL-2,6-diaminoheptanedioate <=> L-Glutamate + N-Succinyl-2-L-amino-6-oxoheptanedioate | cytosol | 2.6.1.17 | WP_028323744.1 | -
Succinyl-diaminopimelate desuccinylase | H2O + N-Succinyl-LL-2,6-diaminoheptanedioate => LL-2,6-Diaminoheptanedioate + Succinate | cytosol | 3.5.1.18 | - | -
Diaminopimelate epimerase | LL-2,6-Diaminoheptanedioate <=> Meso-2,6-Diaminoheptanedioate | cytosol | 5.1.1.7 | WP_028323743.1 | -
Diaminopimelate decarboxylase | Meso-2,6-Diaminoheptanedioate + H+ => CO2 + L-Lysine | cytosol | 4.1.1.20 | WP_028323742.1 or WP_084503032.1 | -
Threonine synthase | H2O + O-Phospho-L-homoserine => Phosphate + L-Threonine | cytosol | 4.2.3.1 | WP_028325783.1 | -